16bestgem Fistulifera solaris: aliphatic glucosinolate biosynthesis, side chain elongation cycle
Organism: Fistulifera solaris
5 reactions.

reaction | equation | compartment | EC | gene rule | PMID
RXN-18201 | 3-carboxy-10-(methylsulfanyl)-2-oxodecanoate + H+ → 10-(methylsulfanyl)-2-oxodecanoate + CO2 | cytosol | - | - | -
RXN-18203 | 3-carboxy-9-(methylsulfanyl)-2-oxononanoate + H+ → CO2 + 9-(methylsulfanyl)-2-oxononanoate | cytosol | - | - | -
RXN-18205 | 3-carboxy-8-(methylsulfanyl)-2-oxooctanoate + H+ → 8-(methylsulfanyl)-2-oxooctanoate + CO2 | cytosol | - | - | -
RXN-18207 | 3-carboxy-7-(methylsulfanyl)-2-oxoheptanoate + H+ → 7-(methylsulfanyl)-2-oxoheptanoate + CO2 | cytosol | - | - | -
RXN-18209 | 3-carboxy-6-(methylsulfanyl)-2-oxohexanoate + H+ → 6-(methylsulfanyl)-2-oxohexanoate + CO2 | cytosol | - | - | -